MapMan bin: Protein modification > acetylation
Species: Solanum lycopersicum
Database: MapMan bin assignment (PLAZA 5.0)
Identifier: 18.2
Parent bin: Protein modification
Child terms with annotated genes: Protein modification > acetylation > NatA N-terminal acetylase complex (3); Protein modification > acetylation > NatB N-terminal acetylase complex (3); Protein modification > acetylation > NatC N-terminal acetylase complex (2); Protein modification > acetylation > N-terminal acetylase (NatD) (1); Protein modification > acetylation > N-terminal acetylase (NatE) (2); Protein modification > acetylation > N-terminal acetylase (NAA70) (2); Protein modification > acetylation > N-terminal acetylase (NAA60) (1)

Protein modification > acetylation > NatA N-terminal acetylase complex (3):
LOC101245630 LOC101259670 Solyc06g066790.3

Protein modification > acetylation > NatB N-terminal acetylase complex (3):
- LOC101254396 (N-terminal acetyltransferase B complex catalytic subunit NAA20)
- Solyc09g057910.3
- Solyc09g057920.3

Protein modification > acetylation > NatC N-terminal acetylase complex (2):
Solyc07g007810.3 LOC101266164

Protein modification > acetylation > N-terminal acetylase (NatD) (1):
- LOC101267815 (uncharacterized LOC101267815)

Protein modification > acetylation > N-terminal acetylase (NatE) (2):
- LOC101245569 (uncharacterized LOC101245569)
- LOC101245855 (acyl-CoA N-acyltransferases (NAT) superfamily protein)

Protein modification > acetylation > N-terminal acetylase (NAA70) (2):
Solyc04g025230.1, Solyc04g025240.2

Protein modification > acetylation > N-terminal acetylase (NAA60) (1):
- LOC101264709 (histone acetyltransferase MCC1)
